Two-component system - Ralstonia wenshanensis
KEGG pathway rwe02020
Organism: Ralstonia wenshanensis (Prokaryotes > Bacteria > Betaproteobacteria > Ralstonia)
Derived from the reference map by orthology, which does not show that the pathway is active here.
Class: Environmental Information Processing > Signal transduction

Two-component signal transduction systems enable bacteria to sense, respond, and adapt to changes in their environment or in their intracellular state. Each two-component system consists of a sensor protein-histidine kinase (HK) and a response regulator (RR). In the prototypical two-component pathway, the sensor HK phosphorylates its own conserved His residue in response to a signal(s) in the environment. Subsequently, the phosphoryl group of HK is transferred onto a specific Asp residue on the RR. The activated RR can then effect changes in cellular physiology, often by regulating gene expression. Two-component pathways thus often enable cells to sense and respond to stimuli by inducing changes in transcription.

Interactions and regulation (reference wiring, genes placed by orthology):
  Orthophosphate is linked to phoR (relation type not given).
  phoR activates phoB/KOL96_24415 [phoB]/KOL96_12745 [phoB] by phosphorylation.
  phoB/KOL96_24415 [phoB]/KOL96_12745 [phoB] induces expression of KOL96_23890 [ALP]/KOL96_23895 [ALP].
  Potassium cation is linked to KOL96_01945 [envZ]/KOL96_15715 [envZ] (relation type not given).
  KOL96_01945 [envZ]/KOL96_15715 [envZ] activates ompR/KOL96_01950 [ompR] by phosphorylation.
  Copper is linked to KOL96_06275 [cusS] (relation type not given).
  KOL96_06275 [cusS] activates KOL96_06280 [cusR] by phosphorylation.
  KOL96_06280 [cusR] induces expression of KOL96_01215 [cusB].
  KOL96_01720 [baeS] activates KOL96_01715 [baeR] by phosphorylation.
  KOL96_01715 [baeR] represses expression of KOL96_01955 [mdtA], KOL96_01960 [mdtB] and KOL96_01965 [mdtC].
  Potassium cation activates KOL96_23610 [kdpD].
  KOL96_23610 [kdpD] activates kdpE by phosphorylation.
  kdpE induces expression of kdpA, kdpB and kdpC.
  KOL96_21520 [tctE] group (KOL96_21520 [tctE], KOL96_23670 [tctE], KOL96_15470 [tctE], KOL96_23360 [tctE]) activates KOL96_21515 [tctD]/KOL96_15465 [tctD]/KOL96_23665 [tctD] by phosphorylation.
  KOL96_21515 [tctD]/KOL96_15465 [tctD]/KOL96_23665 [tctD] induces expression of KOL96_11750 [tctA] and KOL96_11755 [tctB].
  KOL96_14565 [glnD] activates KOL96_18815 [glnB]/KOL96_06525 [glnB].
  KOL96_18815 [glnB]/KOL96_06525 [glnB] activates KOL96_13505 [glnL].
  KOL96_13505 [glnL] activates ntrC by phosphorylation.
  Nitrogen is linked to KOL96_13505 [glnL] and KOL96_24090 [ntrY] (relation type not given).
  KOL96_24090 [ntrY] activates KOL96_24085 [ntrX] by phosphorylation.
  Succinate/(S)-Malate/L-Aspartate is linked to KOL96_04620 [dctB]/KOL96_08950 [dctB] (relation type not given).
  KOL96_04620 [dctB]/KOL96_08950 [dctB] activates KOL96_04615 [dctD]/KOL96_08955 [dctD] by phosphorylation.
  KOL96_04615 [dctD]/KOL96_08955 [dctD] induces expression of KOL96_22940 [dctA]/KOL96_08945 [dctA].
  KOL96_20855 [pilS] activates the complex of KOL96_20850 [pilR] + KOL96_04710 [rpoN]/KOL96_09500 [rpoN] by phosphorylation.
  The complex of KOL96_20850 [pilR] + KOL96_04710 [rpoN]/KOL96_09500 [rpoN] induces expression of KOL96_10465 [pilA]/KOL96_10475 [pilA].
  The complex of KOL96_11110 [pilJ] + KOL96_11115 [chpA] + KOL96_11105 [pilI] activates KOL96_11095 [pilG] and KOL96_11100 [pilH] by phosphorylation.
  The complex of cheA/KOL96_05565 [cheA] + KOL96_02125 [aer] group (KOL96_02125 [aer], KOL96_03420 [aer], KOL96_02775 [tsr], KOL96_05620 [tsr], KOL96_06335 [tsr], KOL96_14995 [tsr], KOL96_02770 [mcp], KOL96_20800 [mcp], KOL96_22410 [mcp], KOL96_22570 [mcp], KOL96_23095 [mcp], KOL96_01450 [mcp], KOL96_10625 [mcp], KOL96_10760 [mcp], KOL96_13025 [mcp], KOL96_13030 [mcp], KOL96_02490 [mcp], KOL96_16755 [mcp]) + KOL96_02780 [cheW] activates cheY/KOL96_02790 [cheY]/KOL96_05580 [cheY], KOL96_02755 [cheB]/KOL96_07715 [cheBR] and KOL96_06995 [cheV] by phosphorylation.
  KOL96_02755 [cheB]/KOL96_07715 [cheBR] inhibits KOL96_02125 [aer] group by demethylation.
  KOL96_02765 [cheR]/KOL96_07715 [cheBR] activates KOL96_02125 [aer] group by methylation.
  The complex of KOL96_04875 [wspA] + KOL96_04880 [wspB]/KOL96_04890 [wspD] + KOL96_04895 [wspE] activates KOL96_04905 [wspR] and KOL96_04900 [wspF] by phosphorylation.
  KOL96_04900 [wspF] inhibits KOL96_04875 [wspA] by demethylation.
  KOL96_04905 [wspR] is linked to 3',5'-Cyclic diGMP (relation type not given).
  KOL96_04885 [wspC] activates KOL96_04875 [wspA] by methylation.
  KOL96_24290 [regB] activates KOL96_24285 [regA] by phosphorylation.
  KOL96_24285 [regA] induces expression of KOL96_18700 [CYC]/KOL96_22860 [CYC], petA, KOL96_21480 [CYTB], KOL96_21475 [CYC1], ccoN, ccoO, KOL96_13595 [ccoQ], ccoP, KOL96_19480 [cydA]/KOL96_02135 [cydA], cydB/KOL96_02140 [cydB] and cydX.
  3-Hydroxy-palmitic acid methyl ester is linked to KOL96_20460 [phcS] (relation type not given).
  KOL96_20460 [phcS] activates KOL96_20465 [phcR] by phosphorylation.
  KOL96_20465 [phcR] indirectly inhibits KOL96_20520 [phcA].
  KOL96_20520 [phcA] represses expression of KOL96_04320 [fecI], KOL96_04315 [fecR], KOL96_20855 [pilS] and KOL96_20850 [pilR].
  flgM inhibits KOL96_02665 [fliA].

Genes:
  phoR (KOL96_16485): phosphate regulon sensor histidine kinase PhoR [K07636; EC 2.7.13.3]
  KOL96_24415: winged helix-turn-helix domain-containing protein [K07657]
  phoB (KOL96_16490): phosphate regulon transcriptional regulator PhoB [K07657]
  KOL96_12745: response regulator transcription factor [K07657]
  KOL96_23890: alkaline phosphatase [K01077; EC 3.1.3.1]
  KOL96_23895: alkaline phosphatase [K01077; EC 3.1.3.1]
  KOL96_12035: alkaline phosphatase D family protein [K01113; EC 3.1.3.1]
  pstS (KOL96_23120): phosphate ABC transporter substrate-binding protein PstS [K02040]
  pstS (KOL96_16515): phosphate ABC transporter substrate-binding protein PstS [K02040]
  KOL96_01945: HAMP domain-containing protein [K07638; EC 2.7.13.3]
  KOL96_15715: HAMP domain-containing protein [K07638; EC 2.7.13.3]
  KOL96_01950: response regulator [K07659]
  ompR (KOL96_15710): two-component system response regulator OmpR [K07659]
  KOL96_05375: DegQ family serine endoprotease [K04771; EC 3.4.21.107]
  KOL96_12650: DegQ family serine endoprotease [K04771; EC 3.4.21.107]
  KOL96_01720: HAMP domain-containing protein [K07642; EC 2.7.13.3]
  KOL96_01715: response regulator [K07664]
  KOL96_01955: MdtA/MuxA family multidrug efflux RND transporter periplasmic adaptor subunit [K07799]
  KOL96_01960: MdtB/MuxB family multidrug efflux RND transporter permease subunit [K07788]
  KOL96_01965: multidrug efflux RND transporter permease subunit [K07789]
  KOL96_06275: heavy metal sensor histidine kinase [K07644; EC 2.7.13.3]
  KOL96_06280: heavy metal response regulator transcription factor [K07665]
  KOL96_01215: efflux RND transporter periplasmic adaptor subunit [K07798]
  flhD (KOL96_02810): flagellar transcriptional regulator FlhD [K02403]
  flhC (KOL96_02805): flagellar transcriptional regulator FlhC [K02402]
  KOL96_05980: flagellin [K02406]
  KOL96_02665: RNA polymerase sigma factor FliA [K02405]
  motA (KOL96_02800): flagellar motor stator protein MotA [K02556]
  KOL96_23610: sensor histidine kinase KdpD [K07646; EC 2.7.13.3]
  kdpE (KOL96_22350): two-component system response regulator KdpE [K07667]
  kdpA (KOL96_23595): potassium-transporting ATPase subunit KdpA [K01546]
  kdpB (KOL96_23600): potassium-transporting ATPase subunit KdpB [K01547; EC 7.2.2.6]
  kdpC (KOL96_23605): potassium-transporting ATPase subunit KdpC [K01548]
  KOL96_21520: sensor histidine kinase [K07649; EC 2.7.13.3]
  KOL96_23670: sensor histidine kinase [K07649; EC 2.7.13.3]
  KOL96_15470: sensor histidine kinase N-terminal domain-containing protein [K07649; EC 2.7.13.3]
  KOL96_23360: sensor histidine kinase N-terminal domain-containing protein [K07649; EC 2.7.13.3]
  KOL96_21515: response regulator [K07774]
  KOL96_15465: response regulator [K07774]
  KOL96_23665: response regulator [K07774]
  KOL96_11750: tripartite tricarboxylate transporter permease [K07793]
  KOL96_11755: tripartite tricarboxylate transporter TctB family protein [K07794]
  KOL96_09295: COX15/CtaA family protein [K02259; EC 1.17.99.9]
  dnaA (KOL96_07960): chromosomal replication initiator protein DnaA [K02313]
  mprF (KOL96_03110): bifunctional lysylphosphatidylglycerol flippase/synthetase MprF [K14205; EC 2.3.2.3]
  KOL96_12250: efflux RND transporter periplasmic adaptor subunit [K18094]
  KOL96_12255: multidrug efflux RND transporter permease subunit [K18095]
  KOL96_17045: CoA ester lyase [K01644; EC 4.1.3.34]
  KOL96_22280: response regulator transcription factor [K07687]
  KOL96_23625: response regulator transcription factor [K07687]
  KOL96_05975: response regulator transcription factor [K07689]
  KOL96_11845: response regulator [K07679; EC 2.7.13.3]
  KOL96_11860: fimbrial biogenesis outer membrane usher protein [K07347]
  KOL96_01415: Flp family type IVb pilin [K02651]
  KOL96_11015: Flp family type IVb pilin [K02651]
  KOL96_11020: Flp family type IVb pilin [K02651]
  KOL96_11010: Flp family type IVb pilin [K02651]
  cpaB (KOL96_01400): Flp pilus assembly protein CpaB [K02279]
  cpaB (KOL96_10995): Flp pilus assembly protein CpaB [K02279]
  KOL96_01395: type II and III secretion system protein family protein [K02280]
  KOL96_10990: type II and III secretion system protein family protein [K02280]
  KOL96_01390: CpaE family protein [K02282]
  KOL96_10980: AAA family ATPase [K02282]
  KOL96_01385: CpaF family protein [K02283; EC 7.4.2.8]
  KOL96_10975: CpaF family protein [K02283; EC 7.4.2.8]
  KOL96_01380: type II secretion system F family protein [K12510]
  KOL96_10970: type II secretion system F family protein [K12510]
  KOL96_01375: type II secretion system F family protein [K12511]
  KOL96_10965: type II secretion system F family protein [K12511]
  KOL96_01370: hypothetical protein [K27079]
  KOL96_01360: hypothetical protein [K27080]
  KOL96_14565: [protein-PII] uridylyltransferase [K00990; EC 2.7.7.59]
  KOL96_18815: P-II family nitrogen regulator [K04751]
  KOL96_06525: P-II family nitrogen regulator [K04751]
  KOL96_13505: PAS domain-containing protein [K07708; EC 2.7.13.3]
  ntrC (KOL96_13510): nitrogen regulation protein NR(I) [K07712]
  KOL96_24090: PAS domain-containing sensor histidine kinase [K13598; EC 2.7.13.3]
  KOL96_24085: response regulator [K13599]
  KOL96_02850: CoA transferase subunit A [K01034; EC 2.8.3.8, 2.8.3.9]
  KOL96_02855: CoA-transferase subunit beta [K01035; EC 2.8.3.8, 2.8.3.9]
  KOL96_04920: acetyl-CoA C-acetyltransferase [K00626; EC 2.3.1.9]
  KOL96_08615: acetyl-CoA C-acetyltransferase [K00626; EC 2.3.1.9]
  KOL96_10150: acetyl-CoA C-acetyltransferase [K00626; EC 2.3.1.9]
  KOL96_15360: acetyl-CoA C-acyltransferase [K00626; EC 2.3.1.9]
  KOL96_15770: acetyl-CoA C-acyltransferase family protein [K00626; EC 2.3.1.9]
  KOL96_15795: acetyl-CoA C-acetyltransferase [K00626; EC 2.3.1.9]
  KOL96_04620: sensor histidine kinase [K10125; EC 2.7.13.3]
  KOL96_08950: sensor histidine kinase [K10125; EC 2.7.13.3]
  KOL96_04615: sigma-54 dependent transcriptional regulator [K10126]
  KOL96_08955: sigma-54 dependent transcriptional regulator [K10126]
  KOL96_22940: C4-dicarboxylate transporter DctA [K11103]
  KOL96_08945: dicarboxylate/amino acid:cation symporter [K11103]
  KOL96_20855: PAS domain-containing protein [K02668; EC 2.7.13.3]
  KOL96_20850: sigma-54 dependent transcriptional regulator [K02667]
  KOL96_04710: RNA polymerase factor sigma-54 [K03092]
  KOL96_09500: RNA polymerase factor sigma-54 [K03092]
  KOL96_10465: pilin [K02650]
  KOL96_10475: pilin [K02650]
  KOL96_02765: chemotaxis protein CheR [K00575; EC 2.1.1.80]
  KOL96_07715: PAS domain-containing protein [K13924; EC 2.1.1.80, 3.1.1.61]
  KOL96_02770: MCP four helix bundle domain-containing protein [K03406]
  KOL96_20800: cache domain-containing protein [K03406]
  KOL96_22410: MCP four helix bundle domain-containing protein [K03406]
  KOL96_22570: Cache 3/Cache 2 fusion domain-containing protein [K03406]
  KOL96_23095: HAMP domain-containing protein [K03406]
  KOL96_01450: cache domain-containing protein [K03406]
  KOL96_10625: methyl-accepting chemotaxis protein [K03406]
  KOL96_10760: HAMP domain-containing protein [K03406]
  KOL96_13025: cache domain-containing protein [K03406]
  KOL96_13030: Tar ligand binding domain-containing protein [K03406]
  KOL96_02490: MCP four helix bundle domain-containing protein [K03406]
  KOL96_16755: MCP four helix bundle domain-containing protein [K03406]
  KOL96_02775: Tar ligand binding domain-containing protein [K05874]
  KOL96_05620: Tar ligand binding domain-containing protein [K05874]
  KOL96_06335: Tar ligand binding domain-containing protein [K05874]
  KOL96_14995: Tar ligand binding domain-containing protein [K05874]
  KOL96_02125: PAS domain-containing protein [K03776]
  KOL96_03420: PAS domain-containing protein [K03776]
  KOL96_02780: chemotaxis protein CheW [K03408]
  cheA (KOL96_02785): chemotaxis protein CheA [K03407; EC 2.7.13.3]
  KOL96_05565: HAMP domain-containing protein [K03407; EC 2.7.13.3]
  cheY (KOL96_02750): chemotaxis response regulator CheY [K03413]
  KOL96_02790: response regulator [K03413]
  KOL96_05580: response regulator [K03413]
  KOL96_02755: chemotaxis response regulator protein-glutamate methylesterase [K03412; EC 3.1.1.61, 3.5.1.44]
  KOL96_06995: chemotaxis protein [K03415]
  KOL96_11110: methyl-accepting chemotaxis protein [K02660]
  KOL96_11105: chemotaxis protein CheW [K02659]
  KOL96_11115: Hpt domain-containing protein [K06596]
  KOL96_11095: response regulator [K02657]
  KOL96_11100: response regulator [K02658]
  KOL96_04885: methyltransferase [K13486]
  KOL96_04875: methyl-accepting chemotaxis protein [K13487]
  KOL96_04880: chemotaxis protein CheW [K13488]
  KOL96_04890: chemotaxis protein CheW [K13489]
  KOL96_04895: hybrid sensor histidine kinase/response regulator [K13490]
  KOL96_04900: chemotaxis response regulator protein-glutamate methylesterase [K13491; EC 3.1.1.61]
  KOL96_04905: diguanylate cyclase [K11444; EC 2.7.7.65]
  KOL96_21325: GAF domain-containing protein [K11354; EC 2.7.13.3]
  KOL96_09875: amino acid ABC transporter ATP-binding protein [K10004; EC 7.4.2.1]
  gltK (KOL96_09870): glutamate/aspartate ABC transporter permease GltK [K10002]
  KOL96_09865: amino acid ABC transporter permease [K10003]
  KOL96_18535: glutamate/aspartate ABC transporter substrate-binding protein [K10001]
  KOL96_23975: glutamate/aspartate ABC transporter substrate-binding protein [K10001]
  KOL96_09860: glutamate/aspartate ABC transporter substrate-binding protein [K10001]
  KOL96_15515: transporter substrate-binding domain-containing protein [K10001]
  KOL96_22555: Crp/Fnr family transcriptional regulator [K10914]
  KOL96_07695: Crp/Fnr family transcriptional regulator [K10914]
  KOL96_02865: Crp/Fnr family transcriptional regulator [K10914]
  KOL96_05425: Crp/Fnr family transcriptional regulator [K10914]
  KOL96_01555: glutaminase [K01425; EC 3.5.1.2]
  KOL96_24290: sensor histidine kinase [K15011; EC 2.7.13.3]
  KOL96_24285: response regulator transcription factor [K15012]
  petA (KOL96_21485): ubiquinol-cytochrome c reductase iron-sulfur subunit [K00411; EC 7.1.1.8]
  KOL96_21480: cytochrome bc complex cytochrome b subunit [K00412]
  KOL96_21475: cytochrome c1 [K00413]
  KOL96_18700: c-type cytochrome [K08738]
  KOL96_22860: c-type cytochrome [K08738]
  ccoN (KOL96_13585): cytochrome-c oxidase, cbb3-type subunit I [K00404; EC 7.1.1.9]
  ccoO (KOL96_13590): cytochrome-c oxidase, cbb3-type subunit II [K00405]
  KOL96_13595: CcoQ/FixQ family Cbb3-type cytochrome c oxidase assembly chaperone [K00407]
  ccoP (KOL96_13600): cytochrome-c oxidase, cbb3-type subunit III [K00406]
  KOL96_19480: cytochrome ubiquinol oxidase subunit I [K00425; EC 7.1.1.7]
  KOL96_02135: cytochrome ubiquinol oxidase subunit I [K00425; EC 7.1.1.7]
  cydB (KOL96_19475): cytochrome d ubiquinol oxidase subunit II [K00426; EC 7.1.1.7]
  KOL96_02140: cytochrome d ubiquinol oxidase subunit II [K00426; EC 7.1.1.7]
  cydX (KOL96_19470): cytochrome bd-I oxidase subunit CydX [K00424; EC 7.1.1.7]
  KOL96_11260: TolC family outer membrane protein [K12340]
  KOL96_20455: class I SAM-dependent methyltransferase [K19620]
  KOL96_20460: GHKL domain-containing protein [K19621; EC 2.7.13.3]
  KOL96_20465: hybrid sensor histidine kinase/response regulator [K19622]
  KOL96_20520: LysR family transcriptional regulator [K19624]
  wecB (KOL96_06350): UDP-N-acetylglucosamine 2-epimerase (non-hydrolyzing) [K01791; EC 5.1.3.14]
  KOL96_04320: sigma-70 family RNA polymerase sigma factor [K23514]
  KOL96_04315: DUF4880 domain-containing protein [K07165]
  flgM (KOL96_05855): flagellar biosynthesis anti-sigma factor FlgM [K02398]

Compounds on the reference map, across all species:
Oxygen; Orthophosphate; L-Glutamate; D-Glucose; Manganese; Oxaloacetate; Zinc cation; Succinate; L-Aspartate; L-Glutamine; Copper; Nitrite; D-Glucose 6-phosphate; Fumarate; (S)-Malate; Citrate; Acetoacetate; CO; Potassium cation; Nitrate; Hydrogen; Nickel; Magnesium cation; Ubiquinone; Nitric oxide; L-Noradrenaline; Nitrogen; L-Adrenaline; Menaquinone; L-Fucose; Trimethylamine N-oxide; Bacitracin; Tetrathionate; (3R)-3-Hydroxydodecanoyl-[acyl-carrier protein]; 2-Demethylmenaquinone; Fe-enterobactin; Vancomycin; Lead; Polymyxin B; N-(3-(S)-Hydroxybutyryl)homoserine lactone; 3-Hydroxy-palmitic acid methyl ester; Ramoplanin A2; Colistin sulfate; Fe3+; AI-2; 3',5'-Cyclic diGMP; CAI-1; 12-Methyltetradecanoic acid; cis-11-Methyl-2-dodecenoic acid; AIP-1; CSP; AIP-2; AIP-3; AIP-4; AgrD1 peptide

Related pathways:
  Oxidative phosphorylation; Peptidoglycan biosynthesis; Nitrogen metabolism; Bacterial chemotaxis; Flagellar assembly; Bacterial secretion system
